Fructose and mannose metabolism in Lachnospiraceae nov ERR1022398
Subsystem of AGORA2 Lachnospiraceae nov ERR1022398, a genome-scale metabolic model of Lachnospiraceae nov ERR1022398, version 2.01. It holds 5 reactions and 8 genes.
Reactions are grouped by the subsystem they have in other AGORA2 strains.

1. D-Fructose 1-Phosphate D-Glyceraldehyde-3-Phosphate-Lyase, EC 4.1.2.13
   D-Fructose 1-phosphate <-> Dihydroxyacetone phosphate + D-Glyceraldehyde  (cytoplasm)
   Genes: ERR1022398.contigs.RAST.CDS.2516 or ERR1022398.contigs.RAST.CDS.2683 or ERR1022398.contigs.RAST.CDS.2961

2. mannitol-1-phosphate 5-dehydrogenase, EC 1.1.1.17
   D-Mannitol 1-phosphate + NAD+ <-> D-Fructose 6-phosphate + H+ + NADH  (cytoplasm)
   Genes: ERR1022398.contigs.RAST.CDS.2500 or ERR1022398.contigs.RAST.CDS.2693

3. Mannose-6-Phosphate Isomerase, EC 5.3.1.8
   D-Mannose 6-phosphate <-> D-Fructose 6-phosphate  (cytoplasm)
   Genes: ERR1022398.contigs.RAST.CDS.3349

4. sorbitol-6-phosphate dehydrogenase, EC 1.1.1.140
   NAD+ + D-Sorbitol 6-phosphate <-> D-Fructose 6-phosphate + H+ + NADH  (cytoplasm)
   Genes: ERR1022398.contigs.RAST.CDS.509

5. Phosphomannomutase, EC 5.4.2.8
   D-Mannose 1-phosphate <-> D-Mannose 6-phosphate  (cytoplasm)
   Genes: ERR1022398.contigs.RAST.CDS.2686

Genes: ERR1022398.contigs.RAST.CDS.2516, ERR1022398.contigs.RAST.CDS.2683, ERR1022398.contigs.RAST.CDS.2961, ERR1022398.contigs.RAST.CDS.2500, ERR1022398.contigs.RAST.CDS.2693, ERR1022398.contigs.RAST.CDS.3349, ERR1022398.contigs.RAST.CDS.2686, ERR1022398.contigs.RAST.CDS.509